Chromatin organisation > nucleosome remodeling > SWI/SNF chromatin remodeling complexes > core modules > component BSH
Beta vulgaris, MapMan bin assignment (PLAZA 5.0)

Identifier: 12.4.1.1.5
Parent bin: Chromatin organisation > nucleosome remodeling > SWI/SNF chromatin remodeling complexes > core modules

Genes assigned to this bin (1):
- EL10Ac3g06220
